One subsystem of EMBL GEMs Clostridium glycyrrhizinilyticum JCM 13369, a genome-scale metabolic model of Clostridium glycyrrhizinilyticum JCM 13369: 12 reactions and 10 genes.
The model file names no subsystems; reactions are grouped by the subsystem or pathway that their identifiers have in BiGG, VMH, KEGG or MetaCyc, so a group may be only a fragment of its pathway.

- Acetyl-CoA + L-Glutamate → N-Acetyl-L-glutamate + CoA + H+ in the cytosol. N-acetylglutamate synthase (EC 2.3.1.1), encoded by argJ [WP_009266563_1].
- N-Acetyl-L-glutamate + ATP → N-Acetyl-L-glutamyl 5-phosphate + ADP in the cytosol. Acetylglutamate kinase (EC 2.7.2.8), encoded by argB [WP_009266562_1].
- N-Acetyl-L-glutamate 5-semialdehyde + NADP+ + Phosphate ⇌ N-Acetyl-L-glutamyl 5-phosphate + H+ + NADPH in the cytosol. N-acetyl-g-glutamyl-phosphate reductase (EC 1.2.1.38), encoded by argC [WP_054703523_1].
- ATP + L-Glutamate → ADP + L-Glutamate 5-phosphate in the cytosol. Glutamate 5-kinase (EC 2.7.2.11), encoded by proB [WP_009266567_1].
- L-Glutamate 5-phosphate + H+ + NADPH → L-Glutamate 5-semialdehyde + NADP+ + Phosphate in the cytosol. Glutamate-5-semialdehyde dehydrogenase (EC 1.2.1.41), encoded by ACZ42O_RS06860 [WP_022151024_1].
- L-Glutamate 5-semialdehyde → 1-Pyrroline-5-carboxylate + H+ + H2O in the cytosol. L-glutamate 5-semialdehyde dehydratase (spontaneous), spontaneous (no gene).
- 1-Pyrroline-5-carboxylate + 2 H+ + NADPH → NADP+ + L-Proline in the cytosol. Pyrroline-5-carboxylate reductase (EC 1.5.1.2), encoded by proC [WP_054703438_1].
- 1-Pyrroline-5-carboxylate + 2 H+ + NADH → NAD+ + L-Proline in the cytosol. Pyrroline-5-carboxylate reductase(nadh) (EC 1.5.99.8), encoded by proC [WP_054703438_1].
- N-Acetyl-L-glutamate 5-semialdehyde + H2O → Acetate + L-Glutamate 5-semialdehyde in the cytosol. N-acetylornithine deacetylase, no gene assigned.
- Carbamoyl phosphate + Ornithine ⇌ L-Citrulline + H+ + Phosphate in the cytosol. Ornithine carbamoyltransferase (EC 2.1.3.3), encoded by ygeW [WP_054703006_1] or argF [WP_083460836_1].
- L-Aspartate + ATP + L-Citrulline → AMP + N(omega)-(L-Arginino)succinate + H+ + Diphosphate in the cytosol. Argininosuccinate synthase (EC 6.3.4.5), encoded by ACZ42O_RS06830 [WP_009266573_1].
- N(omega)-(L-Arginino)succinate ⇌ L-Arginine + Fumarate in the cytosol. Argininosuccinate lyase (EC 4.3.2.1), encoded by argH [WP_009267627_1].

Genes: argB, argJ, argC, argH, ACZ42O_RS06830, ACZ42O_RS06860, proB, ygeW, argF, proC

Subsystem: Arginine and proline metabolism